MapMan bin: Photosynthesis > photophosphorylation > photosystem II > assembly > assembly factor (RBD1)
Species: Gossypium hirsutum
Database: MapMan bin assignment (PLAZA 5.0)
Identifier: 1.1.1.3.15
Parent bin: Photosynthesis > photophosphorylation > photosystem II > assembly

Genes assigned to this bin (2):
- Gohir.A11G256100
- Gohir.D11G265800
